CTP biosynthesis via salvage pathway in Micractinium conductrix

Class: Pyrimidine metabolism. Proteins placed by automatic annotation (unreviewed entries).

Sub-pathway: CTP from cytidine
Step 1 of 3: uridine/cytidine kinase (EC 2.7.1.48). Genes: C2E20_7544 (A0A2P6V447)
  uridine + ATP = UMP + ADP + H(+) [RHEA:16825]
  cytidine + ATP = CMP + ADP + H(+) [RHEA:24674]
